MapMan bin: Vesicle trafficking > exocytic trafficking > exocytosis regulation > Exocyst-associated SCD complex
Species: Gossypium hirsutum
Database: MapMan bin assignment (PLAZA 5.0)
Identifier: 22.5.2.1
Parent bin: Vesicle trafficking > exocytic trafficking > exocytosis regulation
Child terms with annotated genes: Vesicle trafficking > exocytic trafficking > exocytosis regulation > Exocyst-associated SCD complex > component SCD1 (2); Vesicle trafficking > exocytic trafficking > exocytosis regulation > Exocyst-associated SCD complex > component SCD2 (8)

Vesicle trafficking > exocytic trafficking > exocytosis regulation > Exocyst-associated SCD complex > component SCD1 (2):
Gohir.A09G177800 Gohir.D09G173300

Vesicle trafficking > exocytic trafficking > exocytosis regulation > Exocyst-associated SCD complex > component SCD2 (8):
Gohir.A01G140900 Gohir.A11G038200 Gohir.A11G237000 Gohir.A12G193300 Gohir.D01G131900 Gohir.D11G041500 Gohir.D11G247500 Gohir.D12G195500
